EMBL GEMs Methylobacter tundripaludum SV96: Oxidative Phosphorylation
Organism: Methylobacter tundripaludum SV96
32 reactions and 33 genes.
The model file names no subsystems; reactions are grouped by the subsystem or pathway that their identifiers have in BiGG, VMH, KEGG or MetaCyc, so a group may be only a fragment of its pathway.

reaction | equation | compartment | EC | gene rule | PMID
Calcium transport via ABC system | ATP [cytosol] + H2O [cytosol] + Calcium [extracellular space] → ADP [cytosol] + Calcium [cytosol] + H+ [cytosol] + Phosphate [cytosol] | several | 3.6.3.8 | WP_006892595.1 | -
Cytochrome oxidase bd (ubiquinol-8: 2 protons) | 2 H+ [cytosol] + 0.5 O2 [cytosol] + Ubiquinol-8 [cytosol] → H2O [cytosol] + Ubiquinone-8 [cytosol] + 2 H+ [extracellular space] | several | - | WP_006893647.1 and WP_006893648.1 | -
Cytochrome oxidase bd (ubiquinol-8: 2 protons) (periplasm) | 2 H+ [cytosol] + 0.5 O2 [cytosol] + Ubiquinol-8 [cytosol] → H2O [cytosol] + Ubiquinone-8 [cytosol] + 2 H+ [periplasm] | several | - | WP_006893647.1 and WP_006893648.1 | -
Cytochrome oxidase bd (plastocianine-8  2 protons) (periplasm) | 0.5 O2 + Plastoquinol → H2O + Plastoquinone | periplasm | - | WP_006894033.1 and WP_006894034.1 | -
Glycerol-3-phosphate dehydrogenase (ubiquinone-8) | Glycerol 3-phosphate + Ubiquinone-8 → Dihydroxyacetone phosphate + Ubiquinol-8 | cytosol | - | WP_006893162.1 | -
Glucose dehydrogenase (ubiquinone-8 as acceptor) (periplasm) | Ubiquinone-8 [cytosol] + D-Glucose [periplasm] + H2O [periplasm] → Ubiquinol-8 [cytosol] + D-Gluconate [periplasm] + H+ [periplasm] | several | - | WP_006890156.1 | -
Hydrogenase (ubiquinone-8: 2 protons) | 2 H+ [cytosol] + H2 [cytosol] + Ubiquinone-8 [cytosol] → Ubiquinol-8 [cytosol] + 2 H+ [extracellular space] | several | - | WP_006893457.1 and WP_006893459.1 and WP_006893460.1 | -
Hydrogenase (ubiquinone-8: 2 protons) (periplasm) | 2 H+ [cytosol] + H2 [cytosol] + Ubiquinone-8 [cytosol] → Ubiquinol-8 [cytosol] + 2 H+ [periplasm] | several | - | WP_006893457.1 and WP_006893459.1 and WP_006893460.1 | -
NADH dehydrogenase (ubiquinone-8 ) | H+ + Nicotinamide adenine dinucleotide - reduced + Ubiquinone-8 → Nicotinamide adenine dinucleotide + Ubiquinol-8 | cytosol | - | WP_006890826.1 | -
NADPH Quinone Reductase (Ubiquinone-8) | H+ + Nicotinamide adenine dinucleotide phosphate - reduced + Ubiquinone-8 → Nicotinamide adenine dinucleotide phosphate + Ubiquinol-8 | cytosol | - | WP_006893704.1 | -
NAD transhydrogenase | Nicotinamide adenine dinucleotide + Nicotinamide adenine dinucleotide phosphate - reduced → Nicotinamide adenine dinucleotide - reduced + Nicotinamide adenine dinucleotide phosphate | cytosol | 1.6.1.3 | WP_006893858.1 and WP_006893859.1 | -
Nitrate reductase (Ubiquinol-8) | 2 H+ [cytosol] + Nitrate [cytosol] + Ubiquinol-8 [cytosol] → H2O [cytosol] + Nitrite [cytosol] + Ubiquinone-8 [cytosol] + 2 H+ [extracellular space] | several | - | WP_006893222.1 and WP_006893223.1 and WP_006893224.1 and WP_006893225.1 | -
Nitrite Reductase (NADH) | 5 H+ + 3 Nicotinamide adenine dinucleotide - reduced + Nitrite → 2 H2O + 3 Nicotinamide adenine dinucleotide + Ammonium | cytosol | 1.7.1.4 | (WP_006890308.1 and WP_006890309.1) or (WP_006890308.1 and WP_006893487.1) | -
Nitrate reductase (Ubiquinol-8) (periplasm) | 2 H+ [cytosol] + Nitrate [cytosol] + Ubiquinol-8 [cytosol] → H2O [cytosol] + Nitrite [cytosol] + Ubiquinone-8 [cytosol] + 2 H+ [periplasm] | several | - | WP_006893222.1 and WP_006893223.1 and WP_006893224.1 and WP_006893225.1 | -
QRr | H+ + Nicotinamide adenine dinucleotide phosphate - reduced + Ubiquinone → Nicotinamide adenine dinucleotide phosphate + Ubiquinol | cytosol | - | WP_006892752.1 | -
NAD(P) transhydrogenase | Nicotinamide adenine dinucleotide - reduced [cytosol] + Nicotinamide adenine dinucleotide phosphate [cytosol] + 2 H+ [extracellular space] → 2 H+ [cytosol] + Nicotinamide adenine dinucleotide [cytosol] + Nicotinamide adenine dinucleotide phosphate - reduced [cytosol] | several | 1.6.1.1 | WP_006893858.1 and WP_006893859.1 | -
NAD(P) transhydrogenase (periplasm) | Nicotinamide adenine dinucleotide - reduced [cytosol] + Nicotinamide adenine dinucleotide phosphate [cytosol] + 2 H+ [periplasm] → 2 H+ [cytosol] + Nicotinamide adenine dinucleotide [cytosol] + Nicotinamide adenine dinucleotide phosphate - reduced [cytosol] | several | 1.6.1.1 | WP_006893858.1 and WP_006893859.1 | -
Thioredoxin reductase (NADPH) | H+ + Nicotinamide adenine dinucleotide phosphate - reduced + Oxidized thioredoxin → Nicotinamide adenine dinucleotide phosphate + Reduced thioredoxin | cytosol | 1.8.1.9 | WP_006892040.1 or WP_006892523.1 or (WP_006891159.1 and WP_006892040.1) or (WP_006892040.1 and WP_006892523.1) | -
CYO1a | 2 H+ [cytosol] + 2 Ferricytochrome c [cytosol] + Ubiquinol [cytosol] → 2 H+ [extracellular space] + 2 Ferrocytochrome c C42H53FeN8O6S2 [cytosol] + Ubiquinone [cytosol] | several | - | - | -
CYO1b | 0.5 O2 + 2 Ferrocytochrome c C42H53FeN8O6S2 → H2O + 2 Ferricytochrome c | cytosol | - | WP_006889363.1 and WP_006889364.1 and WP_006889365.1 and WP_006889366.1 | -
CYO1 KT | 2 H+ [cytosol] + Ubiquinol-8 [cytosol] + 2 Ferricytochrome c [cytosol] → Ubiquinone-8 [cytosol] + 2 H+ [periplasm] + 2 Ferrocytochrome c C42H53FeN8O6S2 [cytosol] | several | - | WP_006889396.1 and WP_006889397.1 and WP_006889398.1 | -
Cytochrome oxidase bd (menaquinol-8: 2 protons) (periplasm) | 2 H+ [cytosol] + Menaquinol 8 [cytosol] + 0.5 O2 [cytosol] → H2O [cytosol] + Menaquinone 8 [cytosol] + 2 H+ [periplasm] | several | - | WP_006893647.1 and WP_006893648.1 | -
Glycerol-3-phosphate dehydrogenase (menaquinone-8) | Glycerol 3-phosphate + Menaquinone 8 → Dihydroxyacetone phosphate + Menaquinol 8 | cytosol | - | WP_006893162.1 | -
Nitrate reductase (Menaquinol-8) | 2 H+ [cytosol] + Menaquinol 8 [cytosol] + Nitrate [cytosol] → H2O [cytosol] + Menaquinone 8 [cytosol] + Nitrite [cytosol] + 2 H+ [extracellular space] | several | - | WP_006893222.1 and WP_006893223.1 and WP_006893224.1 and WP_006893225.1 | -
Hydrogenase (menaquinone8: 2 protons) (periplasm) | 2 H+ [cytosol] + H2 [cytosol] + Menaquinone 8 [cytosol] → Menaquinol 8 [cytosol] + 2 H+ [periplasm] | several | - | WP_006893457.1 and WP_006893459.1 and WP_006893460.1 | -
Nitrate reductase (Menaquinol-8) (periplasm) | 2 H+ [cytosol] + Menaquinol 8 [cytosol] + Nitrate [cytosol] → H2O [cytosol] + Menaquinone 8 [cytosol] + Nitrite [cytosol] + 2 H+ [periplasm] | several | - | WP_006893222.1 and WP_006893223.1 and WP_006893224.1 and WP_006893225.1 | -
NADH dehydrogenase (menaquinone-8 & 0 protons) | H+ + Menaquinone 8 + Nicotinamide adenine dinucleotide - reduced → Menaquinol 8 + Nicotinamide adenine dinucleotide | cytosol | - | WP_006889476.1 | -
NADPH Quinone Reductase (Menaquinone-8) | H+ + Menaquinone 8 + Nicotinamide adenine dinucleotide phosphate - reduced → Menaquinol 8 + Nicotinamide adenine dinucleotide phosphate | cytosol | - | WP_006889476.1 | -
Glycerol-3-phosphate dehydrogenase (demethylmenaquinone-8) | 2-Demethylmenaquinone 8 + Glycerol 3-phosphate → 2-Demethylmenaquinol 8 + Dihydroxyacetone phosphate | cytosol | 1.1.99.5 | WP_006893162.1 | -
Trimethylamine N-oxide reductase (demethylmenaquinol 8) | 2-Demethylmenaquinol 8 [cytosol] + H+ [extracellular space] + Trimethylamine N-oxide [extracellular space] → 2-Demethylmenaquinone 8 [cytosol] + H2O [extracellular space] + Trimethylamine [extracellular space] | several | - | - | -
Hydrogenase (Demethylmenaquinone-8: 2 protons) | 2-Demethylmenaquinone 8 [cytosol] + 2 H+ [cytosol] + H2 [cytosol] → 2-Demethylmenaquinol 8 [cytosol] + 2 H+ [extracellular space] | several | 1.18.99.1 | WP_006893457.1 and WP_006893459.1 and WP_006893460.1 | -
Hydrogenase (Demethylmenaquinone-8: 2 protons) (periplasm) | 2-Demethylmenaquinone 8 [cytosol] + 2 H+ [cytosol] + H2 [cytosol] → 2-Demethylmenaquinol 8 [cytosol] + 2 H+ [periplasm] | several | 1.18.99.1 | WP_006893457.1 and WP_006893459.1 and WP_006893460.1 | -

Genes: WP_006892595.1, WP_006889363.1, WP_006889364.1, WP_006889365.1, WP_006889366.1, WP_006889396.1, WP_006889397.1, WP_006889398.1, WP_006893647.1, WP_006893648.1, WP_006894033.1, WP_006894034.1, WP_006893162.1, WP_006890156.1, WP_006893457.1, WP_006893459.1, WP_006893460.1, WP_006889476.1, WP_006890826.1, WP_006893704.1, WP_006893858.1, WP_006893859.1, WP_006893222.1, WP_006893223.1, WP_006893224.1, WP_006893225.1, WP_006890308.1, WP_006890309.1, WP_006893487.1, WP_006892752.1, WP_006892040.1, WP_006892523.1, WP_006891159.1